Organism: Enterobacillus tribolii. Proteins placed by automatic annotation (unreviewed entries).

Sub-pathway: L-ornithine from N(2)-acetyl-L-ornithine (linear)
Step 1 of 1: acetylornithine deacetylase (EC 3.5.1.16). Genes: argE (C8D90_11197, A0A370QEB6)
  N(2)-acetyl-L-ornithine + H2O = L-ornithine + acetate [RHEA:15941]

Sub-pathway: N(2)-acetyl-L-ornithine from L-glutamate
Step 1 of 4: amino-acid N-acetyltransferase (EC 2.3.1.1). Genes: argA (C8D90_10571, A0A370QPS6)
  L-glutamate + acetyl-CoA = N-acetyl-L-glutamate + CoA + H(+) [RHEA:24292]
Step 2 of 4: acetylglutamate kinase (EC 2.7.2.8). Genes: argB (C8D90_11199, A0A370QEB5)
  N-acetyl-L-glutamate + ATP = N-acetyl-L-glutamyl 5-phosphate + ADP [RHEA:14629]
Step 3 of 4: N-acetyl-gamma-glutamyl-phosphate reductase (EC 1.2.1.38). Genes: argC (C8D90_11198, A0A370QEC3)
  N-acetyl-L-glutamate 5-semialdehyde + phosphate + NADP(+) = N-acetyl-L-glutamyl 5-phosphate + NADPH + H(+) [RHEA:21588]
Step 4 of 4: acetylornithine transaminase (EC 2.6.1.11); succinyldiaminopimelate transaminase (EC 2.6.1.17). Genes: argD (C8D90_10323, A0A370QUR0)
  N(2)-acetyl-L-ornithine + 2-oxoglutarate = N-acetyl-L-glutamate 5-semialdehyde + L-glutamate [RHEA:18049]
  N-succinyl-(2S,6S)-2,6-diaminopimelate + 2-oxoglutarate = (S)-2-succinylamino-6-oxoheptanedioate + L-glutamate [RHEA:11960]

Sub-pathway: carbamoyl phosphate from bicarbonate
Step 1 of 1: carbamoyl-phosphate synthase (glutamine-hydrolyzing) (EC 6.3.5.5). Genes: carA (C8D90_105150, A0A370QQ33)
  hydrogencarbonate + L-glutamine + 2 ATP + H2O = carbamoyl phosphate + L-glutamate + 2 ADP + phosphate + 2 H(+) [RHEA:18633]
  L-glutamine + H2O = L-glutamate + NH4(+) [RHEA:15889]
Step 1 of 1: carbamoyl-phosphate synthase (glutamine-hydrolyzing) (EC 6.3.5.5); carbamoyl-phosphate synthase (ammonia) (EC 6.3.4.16). Genes: carB (C8D90_105149, A0A370QQ08)
  hydrogencarbonate + L-glutamine + 2 ATP + H2O = carbamoyl phosphate + L-glutamate + 2 ADP + phosphate + 2 H(+) [RHEA:18633]
  hydrogencarbonate + NH4(+) + 2 ATP = carbamoyl phosphate + 2 ADP + phosphate + 2 H(+) [RHEA:18029]

Sub-pathway: L-arginine from L-ornithine and carbamoyl phosphate
Step 2 of 3: argininosuccinate synthase (EC 6.3.4.5). Genes: argG (C8D90_111100, A0A370QEC5)
  L-citrulline + L-aspartate + ATP = 2-(N(omega)-L-arginino)succinate + AMP + diphosphate + H(+) [RHEA:10932]
Step 3 of 3: argininosuccinate lyase (EC 4.3.2.1). Genes: argH (C8D90_111101, A0A370QEC0)
  2-(N(omega)-L-arginino)succinate = fumarate + L-arginine [RHEA:24020]

Not placed at a step:
Other members. Genes: argR (C8D90_102116, A0A370R149)

Pathway: L-arginine biosynthesis (amino-acid biosynthesis) in Enterobacillus tribolii.
